One subsystem of AGORA2 Citrobacter amalonaticus FDAARGOS 122, a genome-scale metabolic model of Citrobacter amalonaticus FDAARGOS 122, version 2.01: 401 reactions (part 2 of 2).

201. Glycyl-L-glutamate transport via ABC system, periplasmatic
   ATP [cytosol] + Glycyl-L-glutamate [periplasm] + H2O [cytosol] → ADP [cytosol] + Glycyl-L-glutamate [cytosol] + H+ [cytosol] + phosphate [cytosol]

202. Glycylleucine diffusion extracellular to periplasm
   Glycylleucine [extracellular space] ⇌ Glycylleucine [periplasm]

203. Transport of Glycylleucine by the Apical Pept1 Amino Acid Transporters, periplasmatic
   Glycylleucine [periplasm] + H+ [periplasm] → Glycylleucine [cytosol] + H+ [cytosol]

204. Glycyl-L-methionine diffusion extracellular to periplasm
   Glycyl-L-methionine [extracellular space] ⇌ Glycyl-L-methionine [periplasm]

205. Glycyl-L-methionine transport via ABC system, periplasmatic
   ATP [cytosol] + Glycyl-L-methionine [periplasm] + H2O [cytosol] → ADP [cytosol] + Glycyl-L-methionine [cytosol] + H+ [cytosol] + phosphate [cytosol]

206. Glycylphenylalanine diffusion extracellular to periplasm
   Glycylphenylalanine [extracellular space] ⇌ Glycylphenylalanine [periplasm]

207. Glycyl-L-phenylalanine transport via ABC system, periplasmatic
   ATP [cytosol] + Glycylphenylalanine [periplasm] + H2O [cytosol] → ADP [cytosol] + Glycylphenylalanine [cytosol] + H+ [cytosol] + phosphate [cytosol]

208. Glycylproline diffusion extracellular to periplasm
   Glycylproline [extracellular space] ⇌ Glycylproline [periplasm]

209. Glycyl-L-proline transport via ABC system, periplasmatic
   ATP [cytosol] + Glycylproline [periplasm] + H2O [cytosol] → ADP [cytosol] + Glycylproline [cytosol] + H+ [cytosol] + phosphate [cytosol]

210. Glycyl-L-tyrosine diffusion extracellular to periplasm
   Glycyl-L-tyrosine [extracellular space] ⇌ Glycyl-L-tyrosine [periplasm]

211. Glycyl-L-tyrosine transport via ABC system, periplasmatic
   ATP [cytosol] + Glycyl-L-tyrosine [periplasm] + H2O [cytosol] → ADP [cytosol] + Glycyl-L-tyrosine [cytosol] + H+ [cytosol] + phosphate [cytosol]

212. Glycine diffusion extracellular to periplasm
   Glycine [extracellular space] ⇌ Glycine [periplasm]

213. Glycine Reversible Transport via Proton Symport, periplasmatic
   Glycine [periplasm] + H+ [periplasm] ⇌ Glycine [cytosol] + H+ [cytosol]

214. Guanosine diffusion extracellular to periplasm
   Guanosine [extracellular space] ⇌ Guanosine [periplasm]

215. Guanosine Transport in via Proton Symport Reversible, periplasmatic
   Guanosine [periplasm] + H+ [periplasm] ⇌ Guanosine [cytosol] + H+ [cytosol]

216. Water diffusion extracellular to periplasm
   H2O [extracellular space] ⇌ H2O [periplasm]

217. H2O Transport via Diffusion, periplasmatic
   H2O [periplasm] ⇌ H2O [cytosol]

218. Hexadecanoate (n-C16:0) diffusion extracellular to periplasm
   Hexadecanoate (n-C16:0) [extracellular space] ⇌ Hexadecanoate (n-C16:0) [periplasm]

219. Hexadecanoate transport via proton symport, periplasmatic
   H+ [periplasm] + Hexadecanoate (n-C16:0) [periplasm] → H+ [cytosol] + Hexadecanoate (n-C16:0) [cytosol]

220. hexanesulfonate diffusion extracellular to periplasm
   hexanesulfonate [extracellular space] ⇌ hexanesulfonate [periplasm]

221. hexanesulfonate transport via ABC system, periplasmatic
   ATP [cytosol] + H2O [cytosol] + hexanesulfonate [periplasm] → ADP [cytosol] + H+ [cytosol] + hexanesulfonate [cytosol] + phosphate [cytosol]

222. Mercury (Hg+2) ABC transporter, periplasmatic
   ATP [cytosol] + H2O [cytosol] + Hg2+ [cytosol] → ADP [cytosol] + H+ [cytosol] + Hg2+ [periplasm] + phosphate [cytosol]

223. Hg2+ diffusion extracellular to periplasm
   Hg2+ [extracellular space] ⇌ Hg2+ [periplasm]

224. L-histidine diffusion extracellular to periplasm
   L-histidine [extracellular space] ⇌ L-histidine [periplasm]

225. L-histidine transport via ABC system, periplasmatic, EC 3.6.3.21
   ATP [cytosol] + H2O [cytosol] + L-histidine [periplasm] → ADP [cytosol] + H+ [cytosol] + L-histidine [cytosol] + phosphate [cytosol]

226. Hypoxanthine diffusion extracellular to periplasm
   Hypoxanthine [extracellular space] ⇌ Hypoxanthine [periplasm]

227. Hypoxanthine transport irreversible, periplasmatic
   Hypoxanthine [periplasm] → Hypoxanthine [cytosol]

228. proton diffusion extracellular to periplasm
   H+ [extracellular space] ⇌ H+ [periplasm]

229. L-Idonate diffusion extracellular to periplasm
   L-Idonate [extracellular space] ⇌ L-Idonate [periplasm]

230. L-idonate transport via proton symport, reversible, periplasmatic, EC 3.6.3
   H+ [periplasm] + L-Idonate [periplasm] ⇌ H+ [cytosol] + L-Idonate [cytosol]

231. L-isoleucine diffusion extracellular to periplasm
   L-isoleucine [extracellular space] ⇌ L-isoleucine [periplasm]

232. L-isoleucine transport via ABC system, periplasmatic
   ATP [cytosol] + H2O [cytosol] + L-isoleucine [periplasm] → ADP [cytosol] + H+ [cytosol] + L-isoleucine [cytosol] + phosphate [cytosol]

233. L-isoleucine reversible transport via proton symport, periplasmatic
   H+ [periplasm] + L-isoleucine [periplasm] ⇌ H+ [cytosol] + L-isoleucine [cytosol]

234. Indole diffusion extracellular to periplasm
   Indole [extracellular space] ⇌ Indole [periplasm]

235. Indole transport via proton symport, reversible, periplasmatic
   H+ [periplasm] + Indole [periplasm] ⇌ H+ [cytosol] + Indole [cytosol]

236. Inosine diffusion extracellular to periplasm
   Inosine [extracellular space] ⇌ Inosine [periplasm]

237. Inosine Transport in via Proton Symport, Reversible, periplasmatic
   H+ [periplasm] + Inosine [periplasm] ⇌ H+ [cytosol] + Inosine [cytosol]

238. Isethionic acid diffusion extracellular to periplasm
   Isethionic acid [extracellular space] ⇌ Isethionic acid [periplasm]

239. isethionate transport via ABC system, periplasmatic
   ATP [cytosol] + H2O [cytosol] + Isethionic acid [periplasm] → ADP [cytosol] + H+ [cytosol] + Isethionic acid [cytosol] + phosphate [cytosol]

240. potassium diffusion extracellular to periplasm
   potassium [extracellular space] ⇌ potassium [periplasm]

241. potassium transport via uniport reversible (facilitated diffusion), periplasmatic
   potassium [periplasm] ⇌ potassium [cytosol]

242. potassium proton antiporter irreversible, periplasmatic
   H+ [periplasm] + potassium [cytosol] → H+ [cytosol] + potassium [periplasm]

243. D-lactate diffusion extracellular to periplasm
   D-lactate [extracellular space] ⇌ D-lactate [periplasm]

244. D-Lactate Transport via Proton Symport, periplasmatic
   H+ [periplasm] + D-lactate [periplasm] ⇌ H+ [cytosol] + D-lactate [cytosol]

245. L-lactate diffusion extracellular to periplasm
   L-lactate [extracellular space] ⇌ L-lactate [periplasm]

246. L-Lactate Reversible Transport via Proton Symport, periplasmatic
   H+ [periplasm] + L-lactate [periplasm] ⇌ H+ [cytosol] + L-lactate [cytosol]

247. Lactose diffusion extracellular to periplasm
   Lactose [extracellular space] ⇌ Lactose [periplasm]

248. Lactose transport via proton symport, periplasmatic
   H+ [periplasm] + Lactose [periplasm] ⇌ H+ [cytosol] + Lactose [cytosol]

249. L-cysteate(1-) diffusion extracellular to periplasm
   L-cysteate(1-) [extracellular space] ⇌ L-cysteate(1-) [periplasm]

250. L-cysteate transport via ABC system, periplasmatic
   L-cysteate(1-) [periplasm] + ATP [cytosol] + H2O [cytosol] → L-cysteate(1-) [cytosol] + ADP [cytosol] + H+ [cytosol] + phosphate [cytosol]

251. L-leucine diffusion extracellular to periplasm
   L-leucine [extracellular space] ⇌ L-leucine [periplasm]

252. L-leucine transport via ABC system, periplasmatic
   ATP [cytosol] + H2O [cytosol] + L-leucine [periplasm] → ADP [cytosol] + H+ [cytosol] + L-leucine [cytosol] + phosphate [cytosol]

253. L-leucine reversible transport via proton symport, periplasmatic
   H+ [periplasm] + L-leucine [periplasm] ⇌ H+ [cytosol] + L-leucine [cytosol]

254. L-lysine diffusion extracellular to periplasm
   L-lysine [extracellular space] ⇌ L-lysine [periplasm]

255. L-lysine transport via ABC system, periplasmatic, EC 3.6.3.21
   ATP [cytosol] + H2O [cytosol] + L-lysine [periplasm] → ADP [cytosol] + H+ [cytosol] + L-lysine [cytosol] + phosphate [cytosol]

256. L-lysine reversible transport via proton symport, periplasmatic
   H+ [periplasm] + L-lysine [periplasm] ⇌ H+ [cytosol] + L-lysine [cytosol]

257. L-lysine transport out via proton antiport (cytoplasm to extracellular), periplasmatic
   H+ [periplasm] + L-lysine [cytosol] → H+ [cytosol] + L-lysine [periplasm]

258. Maltohexaose diffusion extracellular to periplasm
   Maltohexaose [extracellular space] ⇌ Maltohexaose [periplasm]

259. maltohexaose transport via ABC system, periplasmatic
   ATP [cytosol] + H2O [cytosol] + Maltohexaose [periplasm] → ADP [cytosol] + H+ [cytosol] + Maltohexaose [cytosol] + phosphate [cytosol]

260. maltotriose diffusion extracellular to periplasm
   maltotriose [extracellular space] ⇌ maltotriose [periplasm]

261. Maltotriose transport via ABC system, periplasmatic, EC 3.6.3
   ATP [cytosol] + H2O [cytosol] + maltotriose [periplasm] → ADP [cytosol] + H+ [cytosol] + maltotriose [cytosol] + phosphate [cytosol]

262. Maltose diffusion extracellular to periplasm
   Maltose [extracellular space] ⇌ Maltose [periplasm]

263. maltose transport via ABC system, periplasmatic, EC 3.6.3.19
   ATP [cytosol] + H2O [cytosol] + Maltose [periplasm] → ADP [cytosol] + H+ [cytosol] + Maltose [cytosol] + phosphate [cytosol]

264. maltose transport via PEP:Pyr PTS, periplasmatic
   Maltose [periplasm] + Phosphoenolpyruvate [cytosol] → Maltose 6-phosphate [cytosol] + Pyruvate [cytosol]

265. (S)-malate(2-) diffusion extracellular to periplasm
   L-malate [extracellular space] ⇌ L-malate [periplasm]

266. na1[c]/malate symporter, periplasmatic
   L-malate [periplasm] + Sodium [periplasm] ⇌ L-malate [cytosol] + Sodium [cytosol]

267. L-malate reversible transport via proton symport, periplasmatic
   H+ [periplasm] + L-malate [periplasm] ⇌ H+ [cytosol] + L-malate [cytosol]

268. Malate transport via proton symport (2 H), periplasmatic
   2 H+ [periplasm] + L-malate [periplasm] → 2 H+ [cytosol] + L-malate [cytosol]

269. D-Mannose 6-phosphate diffusion extracellular to periplasm
   D-Mannose 6-phosphate [extracellular space] ⇌ D-Mannose 6-phosphate [periplasm]

270. Mannose-6-phosphate transport via phosphate antiport, periplasmatic
   D-Mannose 6-phosphate [periplasm] + 2 phosphate [cytosol] → D-Mannose 6-phosphate [cytosol] + 2 phosphate [periplasm]

271. mannotriose (beta-1,4) diffusion extracellular to periplasm
   mannotriose (beta-1,4) [extracellular space] ⇌ mannotriose (beta-1,4) [periplasm]

272. mannotriose transport via ABC transporter, periplasmatic
   ATP [cytosol] + H2O [cytosol] + mannotriose (beta-1,4) [periplasm] → ADP [cytosol] + H+ [cytosol] + mannotriose (beta-1,4) [cytosol] + phosphate [cytosol]

273. D-Mannose diffusion extracellular to periplasm
   D-Mannose [extracellular space] ⇌ D-Mannose [periplasm]

274. mannose transport via ABC transporter, periplasmatic
   ATP [cytosol] + H2O [cytosol] + D-Mannose [periplasm] → ADP [cytosol] + H+ [cytosol] + D-Mannose [cytosol] + phosphate [cytosol]

275. D-mannose transport via PEP:Pyr PTS, periplasmatic
   D-Mannose [periplasm] + Phosphoenolpyruvate [cytosol] → D-Mannose 6-phosphate [cytosol] + Pyruvate [cytosol]

276. Melibiose diffusion extracellular to periplasm
   Melibiose [extracellular space] ⇌ Melibiose [periplasm]

277. Melibiose transport in via symport, reversible, periplasmatic
   H+ [periplasm] + Melibiose [periplasm] ⇌ H+ [cytosol] + Melibiose [cytosol]

278. L-methionyl-L-alanine diffusion extracellular to periplasm
   L-methionyl-L-alanine [extracellular space] ⇌ L-methionyl-L-alanine [periplasm]

279. L-methionyl-L-alanine transport via ABC system, periplasmatic
   ATP [cytosol] + H2O [cytosol] + L-methionyl-L-alanine [periplasm] → ADP [cytosol] + H+ [cytosol] + L-methionyl-L-alanine [cytosol] + phosphate [cytosol]

280. L-methionine-R-sulfoxide diffusion extracellular to periplasm
   L-methionine-R-sulfoxide [extracellular space] ⇌ L-methionine-R-sulfoxide [periplasm]

281. L-methionine R-oxide transport via ABC system, periplasmatic
   ATP [cytosol] + H2O [cytosol] + L-methionine-R-sulfoxide [periplasm] → ADP [cytosol] + H+ [cytosol] + L-methionine-R-sulfoxide [cytosol] + phosphate [cytosol]

282. L-Methionine Sulfoxide diffusion extracellular to periplasm
   L-Methionine Sulfoxide [extracellular space] ⇌ L-Methionine Sulfoxide [periplasm]

283. L-methionine S-oxide transport via ABC system, periplasmatic
   ATP [cytosol] + H2O [cytosol] + L-Methionine Sulfoxide [periplasm] → ADP [cytosol] + H+ [cytosol] + L-Methionine Sulfoxide [cytosol] + phosphate [cytosol]

284. D-Methionine diffusion extracellular to periplasm
   D-Methionine [extracellular space] ⇌ D-Methionine [periplasm]

285. D-methionine transport via ABC system, periplasmatic
   ATP [cytosol] + H2O [cytosol] + D-Methionine [periplasm] → ADP [cytosol] + H+ [cytosol] + D-Methionine [cytosol] + phosphate [cytosol]

286. L-methionine diffusion extracellular to periplasm
   L-methionine [extracellular space] ⇌ L-methionine [periplasm]

287. L-methionine transport via ABC system, periplasmatic
   ATP [cytosol] + H2O [cytosol] + L-methionine [periplasm] → ADP [cytosol] + H+ [cytosol] + L-methionine [cytosol] + phosphate [cytosol]

288. magnesium diffusion extracellular to periplasm
   magnesium [extracellular space] ⇌ magnesium [periplasm]

289. magnesium transport via ABC system, periplasmatic
   ATP [cytosol] + H2O [cytosol] + magnesium [periplasm] → ADP [cytosol] + H+ [cytosol] + magnesium [cytosol] + phosphate [cytosol]

290. magnesium transport in/out via permease (no H+), periplasmatic
   magnesium [cytosol] ⇌ magnesium [periplasm]

291. Mn2+ diffusion extracellular to periplasm
   Mn2+ [extracellular space] ⇌ Mn2+ [periplasm]

292. manganese transport via ABC system, periplasmatic
   ATP [cytosol] + H2O [cytosol] + Mn2+ [periplasm] → ADP [cytosol] + H+ [cytosol] + Mn2+ [cytosol] + phosphate [cytosol]

293. manganese transport in via proton symport, periplasmatic
   H+ [periplasm] + Mn2+ [periplasm] → H+ [cytosol] + Mn2+ [cytosol]

294. D-Mannitol diffusion extracellular to periplasm
   D-Mannitol [extracellular space] ⇌ D-Mannitol [periplasm]

295. mannitol transport via PEP:Pyr PTS, periplasmatic
   D-Mannitol [periplasm] + Phosphoenolpyruvate [cytosol] → D-Mannitol 1-phosphate [cytosol] + Pyruvate [cytosol]

296. 3-(n-Morpholino)Propanesulfonic Acid diffusion extracellular to periplasm
   3-(n-Morpholino)Propanesulfonic Acid [extracellular space] ⇌ 3-(n-Morpholino)Propanesulfonic Acid [periplasm]

297. MOPS transport via ABC system, periplasmatic
   ATP [cytosol] + H2O [cytosol] + 3-(n-Morpholino)Propanesulfonic Acid [periplasm] → ADP [cytosol] + H+ [cytosol] + 3-(n-Morpholino)Propanesulfonic Acid [cytosol] + phosphate [cytosol]

298. Menaquinone 8 diffusion extracellular to periplasm
   Menaquinone 8 [extracellular space] ⇌ Menaquinone 8 [periplasm]

299. methanesulfonate diffusion extracellular to periplasm
   methanesulfonate [extracellular space] ⇌ methanesulfonate [periplasm]

300. methanesulfonate transport via ABC system (periplasm), periplasmatic
   ATP [cytosol] + H2O [cytosol] + methanesulfonate [periplasm] → ADP [cytosol] + H+ [cytosol] + methanesulfonate [cytosol] + phosphate [cytosol]

301. Sodium diffusion extracellular to periplasm
   Sodium [extracellular space] ⇌ Sodium [periplasm]

302. sodium transport out via proton antiport, periplasmatic
   H+ [periplasm] + Sodium [cytosol] → H+ [cytosol] + Sodium [periplasm]

303. Transport of Ammonium ion, periplasmatic
   Ammonium [periplasm] ⇌ Ammonium [cytosol]

304. Ammonium diffusion extracellular to periplasm
   Ammonium [extracellular space] ⇌ Ammonium [periplasm]

305. NMN diffusion extracellular to periplasm
   NMN [extracellular space] ⇌ NMN [periplasm]

306. NMN permease, periplasmatic
   NMN [periplasm] → NMN [cytosol]

307. Nitrite diffusion extracellular to periplasm
   Nitrite [extracellular space] ⇌ Nitrite [periplasm]

308. nitrite transport in via proton symport, irreversible, periplasmatic
   H+ [periplasm] + Nitrite [periplasm] → H+ [cytosol] + Nitrite [cytosol]

309. Nitrate diffusion extracellular to periplasm
   Nitrate [extracellular space] ⇌ Nitrate [periplasm]

310. nitrate transport in via proton symport, periplasmatic
   H+ [periplasm] + Nitrate [periplasm] → H+ [cytosol] + Nitrate [cytosol]

311. O2 transport in via diffusion, periplasmatic
   O2 [periplasm] → O2 [cytosol]

312. O2 diffusion extracellular to periplasm
   O2 [extracellular space] ⇌ O2 [periplasm]

313. octadecanoate (n-C18:0) diffusion extracellular to periplasm
   octadecanoate (n-C18:0) [extracellular space] ⇌ octadecanoate (n-C18:0) [periplasm]

314. Octadecanoate transport via proton symport, periplasmatic
   H+ [periplasm] + octadecanoate (n-C18:0) [periplasm] → H+ [cytosol] + octadecanoate (n-C18:0) [cytosol]

315. Lead diffusion extracellular to periplasm
   Lead [extracellular space] ⇌ Lead [periplasm]

316. Lead (Pb+2) ABC transporter, periplasmatic
   ATP [cytosol] + H2O [cytosol] + Lead [cytosol] → ADP [cytosol] + H+ [cytosol] + Lead [periplasm] + phosphate [cytosol]

317. Protoheme diffusion extracellular to periplasm
   Protoheme [extracellular space] ⇌ Protoheme [periplasm]

318. Heme transport via ABC system, periplasmatic
   ATP [cytosol] + H2O [cytosol] + Protoheme [periplasm] → ADP [cytosol] + H+ [cytosol] + Protoheme [cytosol] + phosphate [cytosol]

319. L-phenylalanine diffusion extracellular to periplasm
   L-phenylalanine [extracellular space] ⇌ L-phenylalanine [periplasm]

320. L-phenylalanine reversible transport via proton symport, periplasmatic
   H+ [periplasm] + L-phenylalanine [periplasm] ⇌ H+ [cytosol] + L-phenylalanine [cytosol]

321. phosphate transport via ABC system, periplasmatic
   ATP [cytosol] + H2O [cytosol] + phosphate [periplasm] → ADP [cytosol] + H+ [cytosol] + 2 phosphate [cytosol]

322. PIt6b irreversible, periplasmatic
   H+ [periplasm] + phosphate [periplasm] → H+ [cytosol] + phosphate [cytosol]

323. PIt7ir, periplasmatic
   3 Sodium [periplasm] + phosphate [periplasm] → 3 Sodium [cytosol] + phosphate [cytosol]

324. hydrogenphosphate diffusion extracellular to periplasm
   phosphate [extracellular space] ⇌ phosphate [periplasm]

325. (R)-Pantothenate diffusion extracellular to periplasm
   (R)-Pantothenate [extracellular space] ⇌ (R)-Pantothenate [periplasm]

326. Pantothenate sodium symporter, periplasmatic
   Sodium [periplasm] + (R)-Pantothenate [periplasm] → Sodium [cytosol] + (R)-Pantothenate [cytosol]

327. Diphosphate export via proton symport, periplasmatic
   H+ [cytosol] + Diphosphate [cytosol] → H+ [periplasm] + Diphosphate [periplasm]

328. Diphosphate diffusion extracellular to periplasm
   Diphosphate [extracellular space] ⇌ Diphosphate [periplasm]

329. Phenylpropanoate diffusion extracellular to periplasm
   Phenylpropanoate [extracellular space] ⇌ Phenylpropanoate [periplasm]

330. 3-phenylpropionate transport via proton symport, reversible, periplasmatic
   H+ [periplasm] + Phenylpropanoate [periplasm] ⇌ H+ [cytosol] + Phenylpropanoate [cytosol]

331. L-proline diffusion extracellular to periplasm
   L-proline [extracellular space] ⇌ L-proline [periplasm]

332. Transport of Proline via Pat4, periplasmatic
   L-proline [periplasm] ⇌ L-proline [cytosol]

333. L-proline transport via ABC system, periplasmatic
   ATP [cytosol] + H2O [cytosol] + L-proline [periplasm] → ADP [cytosol] + H+ [cytosol] + phosphate [cytosol] + L-proline [cytosol]

334. L proline transport in via proton symport, periplasmatic
   H+ [periplasm] + L-proline [periplasm] → H+ [cytosol] + L-proline [cytosol]

335. Na+/Proline-L Symporter, periplasmatic
   Sodium [periplasm] + L-proline [periplasm] → Sodium [cytosol] + L-proline [cytosol]

336. Putrescine diffusion extracellular to periplasm
   Putrescine [extracellular space] ⇌ Putrescine [periplasm]

337. Putrescine-ABC transport, periplasmatic, EC 3.6.3.31
   ATP [cytosol] + H2O [cytosol] + Putrescine [periplasm] → ADP [cytosol] + H+ [cytosol] + phosphate [cytosol] + Putrescine [cytosol]

338. putrescine transport in via proton symport, periplasmatic
   H+ [periplasm] + Putrescine [periplasm] → H+ [cytosol] + Putrescine [cytosol]

339. pyruvate diffusion extracellular to periplasm
   Pyruvate [extracellular space] ⇌ Pyruvate [periplasm]

340. Ubiquinone-8 diffusion extracellular to periplasm
   Ubiquinone-8 [extracellular space] ⇌ Ubiquinone-8 [periplasm]

341. D-ribose diffusion extracellular to periplasm
   D-ribose [extracellular space] ⇌ D-ribose [periplasm]

342. D-ribose transport via ABC system, periplasmatic, EC 3.6.3.17
   ATP [cytosol] + H2O [cytosol] + D-ribose [periplasm] → ADP [cytosol] + H+ [cytosol] + phosphate [cytosol] + D-ribose [cytosol]

343. D-ribose transport out via ABC system, periplasmatic
   ATP [cytosol] + H2O [cytosol] + D-ribose [cytosol] → ADP [cytosol] + H+ [cytosol] + phosphate [cytosol] + D-ribose [periplasm]

344. L-Rhamnose diffusion extracellular to periplasm
   L-Rhamnose [extracellular space] ⇌ L-Rhamnose [periplasm]

345. L-rhamnose transport via proton symport, periplasmatic
   H+ [periplasm] + L-Rhamnose [periplasm] ⇌ H+ [cytosol] + L-Rhamnose [cytosol]

346. Salicin diffusion extracellular to periplasm
   Salicin [extracellular space] ⇌ Salicin [periplasm]

347. salicin transport via PEP:Pyr PTS, periplasmatic
   Phosphoenolpyruvate [cytosol] + Salicin [periplasm] → Pyruvate [cytosol] + Salicin 6-phosphate [cytosol]

348. D-glucitol diffusion extracellular to periplasm
   D-glucitol [extracellular space] ⇌ D-glucitol [periplasm]

349. D sorbitol transport via PEPPyr PTS, periplasmatic
   Phosphoenolpyruvate [cytosol] + D-glucitol [periplasm] → Pyruvate [cytosol] + D-Sorbitol 6-phosphate [cytosol]

350. D-serine diffusion extracellular to periplasm
   D-serine [extracellular space] ⇌ D-serine [periplasm]

351. d_Serine transport via proton symport, periplasmatic
   H+ [periplasm] + D-serine [periplasm] ⇌ H+ [cytosol] + D-serine [cytosol]

352. L-serine diffusion extracellular to periplasm
   L-serine [extracellular space] ⇌ L-serine [periplasm]

353. L-serine reversible transport via proton symport, periplasmatic
   H+ [periplasm] + L-serine [periplasm] ⇌ H+ [cytosol] + L-serine [cytosol]

354. Siroheme diffusion extracellular to periplasm
   Siroheme [extracellular space] ⇌ Siroheme [periplasm]

355. Siroheme transport via ABC system, periplasmatic
   ATP [cytosol] + H2O [cytosol] + Siroheme [periplasm] → ADP [cytosol] + H+ [cytosol] + phosphate [cytosol] + Siroheme [cytosol]

356. sulfate diffusion extracellular to periplasm
   sulfate [extracellular space] ⇌ sulfate [periplasm]

357. sulfate transport in via proton symport, periplasmatic
   H+ [periplasm] + sulfate [periplasm] ⇌ H+ [cytosol] + sulfate [cytosol]

358. sulfate transport via ABC system, periplasmatic, EC 3.6.3.25
   ATP [cytosol] + H2O [cytosol] + sulfate [periplasm] → ADP [cytosol] + H+ [cytosol] + phosphate [cytosol] + sulfate [cytosol]

359. Spermidine diffusion extracellular to periplasm
   Spermidine [extracellular space] ⇌ Spermidine [periplasm]

360. spermidine transport via ABC system, periplasmatic, EC 3.6.3.31
   ATP [cytosol] + H2O [cytosol] + Spermidine [periplasm] → ADP [cytosol] + H+ [cytosol] + phosphate [cytosol] + Spermidine [cytosol]

361. Sucrose diffusion extracellular to periplasm
   Sucrose [extracellular space] ⇌ Sucrose [periplasm]

362. sucrose transport via PEP:Pyr PTS, periplasmatic
   Phosphoenolpyruvate [cytosol] + Sucrose [periplasm] → Pyruvate [cytosol] + Sucrose 6-phosphate [cytosol]

363. sulfoacetate diffusion extracellular to periplasm
   sulfoacetate [extracellular space] ⇌ sulfoacetate [periplasm]

364. sulfoacetate transport via ABC system, periplasmatic
   ATP [cytosol] + H2O [cytosol] + sulfoacetate [periplasm] → ADP [cytosol] + H+ [cytosol] + phosphate [cytosol] + sulfoacetate [cytosol]

365. Taurine diffusion extracellular to periplasm
   Taurine [extracellular space] ⇌ Taurine [periplasm]

366. taurine transport via ABC system, periplasmatic, EC 3.6.3.36
   ATP [cytosol] + H2O [cytosol] + Taurine [periplasm] → ADP [cytosol] + H+ [cytosol] + phosphate [cytosol] + Taurine [cytosol]

367. Thiamin diffusion extracellular to periplasm
   Thiamin [extracellular space] ⇌ Thiamin [periplasm]

368. thiamine transport via ABC system, periplasmatic
   ATP [cytosol] + H2O [cytosol] + Thiamin [periplasm] → ADP [cytosol] + H+ [cytosol] + phosphate [cytosol] + Thiamin [cytosol]

369. Thiamine Transport in via Proton Antiport, periplasmatic
   H+ [cytosol] + Thiamin [periplasm] ⇌ H+ [periplasm] + Thiamin [cytosol]

370. L-threonine diffusion extracellular to periplasm
   L-threonine [extracellular space] ⇌ L-threonine [periplasm]

371. L-threonine reversible transport via proton symport, periplasmatic
   H+ [periplasm] + L-threonine [periplasm] ⇌ H+ [cytosol] + L-threonine [cytosol]

372. Thymidine diffusion extracellular to periplasm
   Thymidine [extracellular space] ⇌ Thymidine [periplasm]

373. Thymidine Transport in via Proton Symport Reversible, periplasmatic
   H+ [periplasm] + Thymidine [periplasm] ⇌ H+ [cytosol] + Thymidine [cytosol]

374. Trimethylamine N-oxide diffusion extracellular to periplasm
   Trimethylamine N-oxide [extracellular space] ⇌ Trimethylamine N-oxide [periplasm]

375. trimethylamine diffusion extracellular to periplasm
   trimethylamine [extracellular space] ⇌ trimethylamine [periplasm]

376. Trehalose diffusion extracellular to periplasm
   Trehalose [extracellular space] ⇌ Trehalose [periplasm]

377. trehalose transport via PEP:Pyr PTS, periplasmatic, EC 2.7.1.69
   Phosphoenolpyruvate [cytosol] + Trehalose [periplasm] → Pyruvate [cytosol] + alpha,alpha-Trehalose 6-phosphate [cytosol]

378. L-tryptophan diffusion extracellular to periplasm
   L-tryptophan [extracellular space] ⇌ L-tryptophan [periplasm]

379. L-tryptophan reversible transport via proton symport, periplasmatic
   H+ [periplasm] + L-tryptophan [periplasm] ⇌ H+ [cytosol] + L-tryptophan [cytosol]

380. thiosulfate(2-) diffusion extracellular to periplasm
   thiosulfate(2-) [extracellular space] ⇌ thiosulfate(2-) [periplasm]

381. thiosulfate transport via ABC system, periplasmatic, EC 3.6.3.25
   ATP [cytosol] + H2O [cytosol] + thiosulfate(2-) [periplasm] → ADP [cytosol] + H+ [cytosol] + phosphate [cytosol] + thiosulfate(2-) [cytosol]

382. tetradecanoate (n-C14:0) diffusion extracellular to periplasm
   tetradecanoate (n-C14:0) [extracellular space] ⇌ tetradecanoate (n-C14:0) [periplasm]

383. Tetradecanoate transport via proton symport, periplasmatic
   H+ [periplasm] + tetradecanoate (n-C14:0) [periplasm] → H+ [cytosol] + tetradecanoate (n-C14:0) [cytosol]

384. L-tyrosine diffusion extracellular to periplasm
   L-tyrosine [extracellular space] ⇌ L-tyrosine [periplasm]

385. L-tyrosine reversible transport via proton symport, periplasmatic
   H+ [periplasm] + L-tyrosine [periplasm] ⇌ H+ [cytosol] + L-tyrosine [cytosol]

386. uracil diffusion extracellular to periplasm
   uracil [extracellular space] ⇌ uracil [periplasm]

387. uracil transport in via proton symport, periplasmatic
   H+ [periplasm] + uracil [periplasm] → H+ [cytosol] + uracil [cytosol]

388. Uridine diffusion extracellular to periplasm
   Uridine [extracellular space] ⇌ Uridine [periplasm]

389. Uridine Transport in via Proton Symport Reversible, periplasmatic
   H+ [periplasm] + Uridine [periplasm] ⇌ H+ [cytosol] + Uridine [cytosol]

390. L-valine diffusion extracellular to periplasm
   L-valine [extracellular space] ⇌ L-valine [periplasm]

391. L-valine transport via ABC system, periplasmatic
   ATP [cytosol] + H2O [cytosol] + L-valine [periplasm] → ADP [cytosol] + H+ [cytosol] + phosphate [cytosol] + L-valine [cytosol]

392. L-valine reversible transport via proton symport, periplasmatic
   H+ [periplasm] + L-valine [periplasm] ⇌ H+ [cytosol] + L-valine [cytosol]

393. Xanthine diffusion extracellular to periplasm
   Xanthine [extracellular space] ⇌ Xanthine [periplasm]

394. xanthine transport in via proton symport, periplasmatic
   H+ [periplasm] + Xanthine [periplasm] → H+ [cytosol] + Xanthine [cytosol]

395. xanthosine diffusion extracellular to periplasm
   xanthosine [extracellular space] ⇌ xanthosine [periplasm]

396. Xanthosine transport via proton symport (periplasm), periplasmatic
   H+ [periplasm] + xanthosine [periplasm] ⇌ H+ [cytosol] + xanthosine [cytosol]

397. aldehydo-D-xylose diffusion extracellular to periplasm
   aldehydo-D-xylose [extracellular space] ⇌ aldehydo-D-xylose [periplasm]

398. D-xylose transport via ABC system, periplasmatic
   ATP [cytosol] + H2O [cytosol] + aldehydo-D-xylose [periplasm] → ADP [cytosol] + H+ [cytosol] + phosphate [cytosol] + aldehydo-D-xylose [cytosol]

399. D-Xylose Reversible Transport, periplasmatic
   aldehydo-D-xylose [periplasm] ⇌ aldehydo-D-xylose [cytosol]

400. Zinc diffusion extracellular to periplasm
   Zinc [extracellular space] ⇌ Zinc [periplasm]

401. zinc transport via ABC system, periplasmatic, EC 3.6.3.5
   ATP [cytosol] + H2O [cytosol] + Zinc [periplasm] → ADP [cytosol] + H+ [cytosol] + phosphate [cytosol] + Zinc [cytosol]

Subsystem: Transport, periplasmatic